MapMan bin: RNA biosynthesis > organelle machinery > RNA polymerase activities > plastid-encoded RNA polymerase (PEP) complex > essential co-factor components
Species: Helianthus annuus
Database: MapMan bin assignment (PLAZA 5.0)
Identifier: 15.6.1.2.2
Parent bin: RNA biosynthesis > organelle machinery > RNA polymerase activities > plastid-encoded RNA polymerase (PEP) complex
Child terms with annotated genes: RNA biosynthesis > organelle machinery > RNA polymerase activities > plastid-encoded RNA polymerase (PEP) complex > essential co-factor components > component PAP1/TAC3 (1); RNA biosynthesis > organelle machinery > RNA polymerase activities > plastid-encoded RNA polymerase (PEP) complex > essential co-factor components > component PAP10/TrxZ (1); RNA biosynthesis > organelle machinery > RNA polymerase activities > plastid-encoded RNA polymerase (PEP) complex > essential co-factor components > component PAP11/MURE (1); RNA biosynthesis > organelle machinery > RNA polymerase activities > plastid-encoded RNA polymerase (PEP) complex > essential co-factor components > component FLN2 (1); RNA biosynthesis > organelle machinery > RNA polymerase activities > plastid-encoded RNA polymerase (PEP) complex > essential co-factor components > component PAP2/TAC2 (1); RNA biosynthesis > organelle machinery > RNA polymerase activities > plastid-encoded RNA polymerase (PEP) complex > essential co-factor components > component PAP3/TAC10 (1); RNA biosynthesis > organelle machinery > RNA polymerase activities > plastid-encoded RNA polymerase (PEP) complex > essential co-factor components > component PAP4/FSD3 (1); RNA biosynthesis > organelle machinery > RNA polymerase activities > plastid-encoded RNA polymerase (PEP) complex > essential co-factor components > component PAP5/TAC12 (2); RNA biosynthesis > organelle machinery > RNA polymerase activities > plastid-encoded RNA polymerase (PEP) complex > essential co-factor components > component PAP6/FLN1 (1); RNA biosynthesis > organelle machinery > RNA polymerase activities > plastid-encoded RNA polymerase (PEP) complex > essential co-factor components > component PAP7/TAC14 (1); RNA biosynthesis > organelle machinery > RNA polymerase activities > plastid-encoded RNA polymerase (PEP) complex > essential co-factor components > component PAP8/TAC6 (1); RNA biosynthesis > organelle machinery > RNA polymerase activities > plastid-encoded RNA polymerase (PEP) complex > essential co-factor components > component PAP9/FSD2 (2)

RNA biosynthesis > organelle machinery > RNA polymerase activities > plastid-encoded RNA polymerase (PEP) complex > essential co-factor components > component PAP1/TAC3 (1):
- HanXRQChr14g0434631

RNA biosynthesis > organelle machinery > RNA polymerase activities > plastid-encoded RNA polymerase (PEP) complex > essential co-factor components > component PAP10/TrxZ (1):
- HanXRQChr11g0341201

RNA biosynthesis > organelle machinery > RNA polymerase activities > plastid-encoded RNA polymerase (PEP) complex > essential co-factor components > component PAP11/MURE (1):
- HanXRQChr06g0165871

RNA biosynthesis > organelle machinery > RNA polymerase activities > plastid-encoded RNA polymerase (PEP) complex > essential co-factor components > component FLN2 (1):
HanXRQChr06g0170451

RNA biosynthesis > organelle machinery > RNA polymerase activities > plastid-encoded RNA polymerase (PEP) complex > essential co-factor components > component PAP2/TAC2 (1):
- HanXRQChr16g0503451

RNA biosynthesis > organelle machinery > RNA polymerase activities > plastid-encoded RNA polymerase (PEP) complex > essential co-factor components > component PAP3/TAC10 (1):
- HanXRQChr05g0158451

RNA biosynthesis > organelle machinery > RNA polymerase activities > plastid-encoded RNA polymerase (PEP) complex > essential co-factor components > component PAP4/FSD3 (1):
HanXRQChr17g0541091

RNA biosynthesis > organelle machinery > RNA polymerase activities > plastid-encoded RNA polymerase (PEP) complex > essential co-factor components > component PAP5/TAC12 (2):
- HanXRQChr10g0301121
- HanXRQChr10g0301191

RNA biosynthesis > organelle machinery > RNA polymerase activities > plastid-encoded RNA polymerase (PEP) complex > essential co-factor components > component PAP6/FLN1 (1):
HanXRQChr13g0406551

RNA biosynthesis > organelle machinery > RNA polymerase activities > plastid-encoded RNA polymerase (PEP) complex > essential co-factor components > component PAP7/TAC14 (1):
HanXRQChr04g0116561

RNA biosynthesis > organelle machinery > RNA polymerase activities > plastid-encoded RNA polymerase (PEP) complex > essential co-factor components > component PAP8/TAC6 (1):
- HanXRQChr02g0045521

RNA biosynthesis > organelle machinery > RNA polymerase activities > plastid-encoded RNA polymerase (PEP) complex > essential co-factor components > component PAP9/FSD2 (2):
- HanXRQChr08g0223311
- HanXRQChr08g0223341
